# Amino acid metabolism > pyruvate group amino acid biosynthesis > pyruvate-derived amino acids > acetolactate synthase complex > catalytic subunit

Organism: Arabidopsis thaliana
Source: MapMan bin assignment (MapMan store resource 532)

Genes assigned to this bin (1):
- CSR1 (chlorsulfuron/imidazolinone resistant 1)

Identifier: 4.3.2.1.1
Parent bin: Amino acid metabolism > pyruvate group amino acid biosynthesis > pyruvate-derived amino acids > acetolactate synthase complex
